Organism: Setaria viridis
Source: MapMan bin assignment (PLAZA 5.0)

Pentakisphosphate (1):
LOC117850506

Polyphosphate multikinase (1):
LOC117852513

Polyphosphate (7):
- LOC117835850 (inositol-tetrakisphosphate 1-kinase 1)
- LOC117838000 (inositol-tetrakisphosphate 1-kinase 1)
- LOC117839800 (inositol-tetrakisphosphate 1-kinase 2)
- LOC117840449 (inositol-tetrakisphosphate 1-kinase 3)
- LOC117862938 (inositol-tetrakisphosphate 1-kinase 4)
- Sevir.7G089900
- Sevir.9G197000

Trisphosphate (1):
- LOC117842277 (inositol-tetrakisphosphate 1-kinase 6)

Bifunctional pyrophosphate phosphatase (2):
LOC117837546, LOC117857213

MapMan bin: Multi-process regulation > phosphatidylinositol and inositol phosphate system > biosynthesis > inositol phosphate kinase activities
Identifier: 27.5.1.5
Parent bin: Multi-process regulation > phosphatidylinositol and inositol phosphate system > biosynthesis
Child terms with annotated genes: Multi-process regulation > phosphatidylinositol and inositol phosphate system > biosynthesis > inositol phosphate kinase activities > inositol pentakisphosphate kinase (IPK1) (1); Multi-process regulation > phosphatidylinositol and inositol phosphate system > biosynthesis > inositol phosphate kinase activities > inositol polyphosphate multikinase (IPK2) (1); Multi-process regulation > phosphatidylinositol and inositol phosphate system > biosynthesis > inositol phosphate kinase activities > inositol polyphosphate kinase (ITPK) (7); Multi-process regulation > phosphatidylinositol and inositol phosphate system > biosynthesis > inositol phosphate kinase activities > inositol trisphosphate kinase (ITPK4) (1); Multi-process regulation > phosphatidylinositol and inositol phosphate system > biosynthesis > inositol phosphate kinase activities > bifunctional inositol pyrophosphate kinase and phosphatase (VIP) (2)
